A KEGG organism pathway
Organism: Kwoniella bestiolae (Eukaryotes > Fungi > Basidiomycetes > Tremellomycetes)
Genes are placed on KEGG's reference pathway by orthology. The organism may not use every step.

Reaction sequence 1
(1) Phosphoenolpyruvate + D-Erythrose 4-phosphate => 2-Dehydro-3-deoxy-D-arabino-heptonate 7-phosphate. Phosphoenolpyruvate + D-Erythrose 4-phosphate + H2O <=> 2-Dehydro-3-deoxy-D-arabino-heptonate 7-phosphate + Orthophosphate (R01826, EC 2.5.1.54). Catalysed by 3-deoxy-7-phosphoheptulonate synthase: I302_104130 (30207237), I302_100776 (30208548), I302_108404 (30211621).
(2) 2-Dehydro-3-deoxy-D-arabino-heptonate 7-phosphate => 3-Dehydroquinate. 2-Dehydro-3-deoxy-D-arabino-heptonate 7-phosphate <=> 3-Dehydroquinate + Orthophosphate (R03083, EC 4.2.3.4). Catalysed by 3-dehydroquinate synthase: I302_105587 (30209105); pentafunctional AROM polypeptide: I302_105197 (30212884).
(3) 3-Dehydroquinate <=> 3-Dehydroshikimate. 3-Dehydroquinate <=> 3-Dehydroshikimate + H2O (R03084, EC 4.2.1.10). Catalysed by 3-dehydroquinate dehydratase II: I302_101639 (30204718); pentafunctional AROM polypeptide: I302_105197.
(4) 3-Dehydroshikimate <=> Shikimate. Shikimate + NADP+ <=> 3-Dehydroshikimate + NADPH + H+ (R02413, EC 1.1.1.25). Catalysed by pentafunctional AROM polypeptide: I302_105197.
(5) Shikimate => Shikimate 3-phosphate. ATP + Shikimate <=> ADP + Shikimate 3-phosphate (R02412, EC 2.7.1.71). Catalysed by pentafunctional AROM polypeptide: I302_105197.
(6) Shikimate 3-phosphate <=> 5-O-(1-Carboxyvinyl)-3-phosphoshikimate. Phosphoenolpyruvate + Shikimate 3-phosphate <=> Orthophosphate + 5-O-(1-Carboxyvinyl)-3-phosphoshikimate (R03460, EC 2.5.1.19). Catalysed by pentafunctional AROM polypeptide: I302_105197.
(7) 5-O-(1-Carboxyvinyl)-3-phosphoshikimate => Chorismate. 5-O-(1-Carboxyvinyl)-3-phosphoshikimate <=> Chorismate + Orthophosphate (R01714, EC 4.2.3.5). Catalysed by chorismate synthase: I302_101746 (30204822).

Reaction sequence 2
(1) Chorismate => Anthranilate. Chorismate + Ammonia <=> Anthranilate + Pyruvate + H2O (R00985, EC 4.1.3.27). Catalysed by anthranilate synthase component I: I302_101020 (30208795); anthranilate synthase / indole-3-glycerol phosphate synthase / phosphoribosylanthranilate isomerase: I302_106323 (30209846). Alternatively: Chorismate + L-Glutamine <=> Anthranilate + Pyruvate + L-Glutamate (R00986, EC 4.1.3.27). Catalysed by anthranilate synthase component I: I302_101020; anthranilate synthase / indole-3-glycerol phosphate synthase / phosphoribosylanthranilate isomerase: I302_106323.
(2) Anthranilate <=> N-(5-Phospho-D-ribosyl)anthranilate. N-(5-Phospho-D-ribosyl)anthranilate + Diphosphate <=> Anthranilate + 5-Phospho-alpha-D-ribose 1-diphosphate (R01073, EC 2.4.2.18). Catalysed by anthranilate phosphoribosyltransferase: I302_102797 (30205891).
(3) N-(5-Phospho-D-ribosyl)anthranilate <=> 1-(2-Carboxyphenylamino)-1-deoxy-D-ribulose 5-phosphate (R03509, EC 5.3.1.24). Catalysed by anthranilate synthase / indole-3-glycerol phosphate synthase / phosphoribosylanthranilate isomerase: I302_106323.
(4) 1-(2-Carboxyphenylamino)-1-deoxy-D-ribulose 5-phosphate <=> Indoleglycerol phosphate. 1-(2-Carboxyphenylamino)-1-deoxy-D-ribulose 5-phosphate <=> Indoleglycerol phosphate + CO2 + H2O (R03508, EC 4.1.1.48). Catalysed by anthranilate synthase / indole-3-glycerol phosphate synthase / phosphoribosylanthranilate isomerase: I302_106323.
(5) Indoleglycerol phosphate <=> L-Tryptophan. L-Serine + Indoleglycerol phosphate <=> L-Tryptophan + D-Glyceraldehyde 3-phosphate + H2O (R02722, EC 4.2.1.20). Catalysed by tryptophan synthase: I302_102895 (30205989).

Reaction sequence 3
(1) Chorismate <=> Prephenate (R01715, EC 5.4.99.5). Catalysed by chorismate mutase: I302_102521 (30205610).
(2) Prephenate <=> 3-(4-Hydroxyphenyl)pyruvate. Prephenate + NADP+ <=> 3-(4-Hydroxyphenyl)pyruvate + CO2 + NADPH + H+ (R01730, EC 1.3.1.13). Catalysed by prephenate dehydrogenase (NADP+): I302_103606 (30206707).
(3) 3-(4-Hydroxyphenyl)pyruvate <=> L-Tyrosine. L-Tyrosine + 2-Oxoglutarate <=> 3-(4-Hydroxyphenyl)pyruvate + L-Glutamate (R00734, EC 2.6.1.1, 2.6.1.5, 2.6.1.57, 2.6.1.9). Catalysed by tyrosine aminotransferase: I302_101015 (30208791); histidinol-phosphate aminotransferase: I302_105079 (30212767); aromatic amino acid aminotransferase I / 2-aminoadipate transaminase: I302_103036 (30206131), I302_105038 (30213287); aspartate aminotransferase, mitochondrial: I302_102622 (30205710), I302_102636 (30205724).

Further reactions
* Phenylpyruvate <=> L-Phenylalanine. L-Phenylalanine + 2-Oxoglutarate <=> Phenylpyruvate + L-Glutamate (R00694, EC 2.6.1.1, 2.6.1.5, 2.6.1.57, 2.6.1.9). Catalysed by tyrosine aminotransferase: I302_101015; histidinol-phosphate aminotransferase: I302_105079; aromatic amino acid aminotransferase I / 2-aminoadipate transaminase: I302_103036, I302_105038; aspartate aminotransferase, mitochondrial: I302_102622, I302_102636.

This pathway is Phenylalanine, tyrosine and tryptophan biosynthesis - Kwoniella bestiolae.
KEGG pathway kbi00400
Class: Metabolism > Amino acid metabolism

Modules complete in this genome
* Shikimate pathway, phosphoenolpyruvate + erythrose-4P => chorismate (M00022)
* Tryptophan biosynthesis, chorismate => tryptophan (M00023)
* Tyrosine biosynthesis, chorismate => HPP => tyrosine (M00025)
